Regulon: Peinf101Scf00145g23014 targets
Species: Petunia inflata
Database: PlantRegMap
Method: promoter scan with the factor's binding motif, no further support

Genes with the motif in their promoter (179):
Peinf101Ctg13781754g00004, Peinf101Ctg13808738g00006, Peinf101Scf00013g08010, Peinf101Scf00019g19018, Peinf101Scf00041t00002, Peinf101Scf00055g15019, Peinf101Scf00066g02052, Peinf101Scf00068g02016, Peinf101Scf00070g00013, Peinf101Scf00073g02007, Peinf101Scf00077g09032, Peinf101Scf00085g03003, Peinf101Scf00086g01009, Peinf101Scf00091t14002, Peinf101Scf00107t02001, Peinf101Scf00118g04001, Peinf101Scf00122g06032, Peinf101Scf00122t05002, Peinf101Scf00125g01009, Peinf101Scf00125g03016, Peinf101Scf00125t06001, Peinf101Scf00133g08017, Peinf101Scf00144g03020, Peinf101Scf00144t03001, Peinf101Scf00168t18001,
Peinf101Scf00172g06008, Peinf101Scf00175g16023, Peinf101Scf00175g16026, Peinf101Scf00181g13007, Peinf101Scf00185g04029, Peinf101Scf00191g47024, Peinf101Scf00193g09002, Peinf101Scf00199g13009, Peinf101Scf00207g04012, Peinf101Scf00214g10016, Peinf101Scf00216g01010, Peinf101Scf00231g01010, Peinf101Scf00231g19036, Peinf101Scf00252g01009, Peinf101Scf00260g16024, Peinf101Scf00261g06016, Peinf101Scf00264g00025, Peinf101Scf00277g00006, Peinf101Scf00277g15010, Peinf101Scf00292g01013, Peinf101Scf00303g03016, Peinf101Scf00317g04021, Peinf101Scf00336g06016, Peinf101Scf00360g00020, Peinf101Scf00361g09033,
Peinf101Scf00370g03016, Peinf101Scf00371g03014, Peinf101Scf00373g29002, Peinf101Scf00395g02036, Peinf101Scf00413g09022, Peinf101Scf00441g08044, Peinf101Scf00442g03002, Peinf101Scf00444g20012, Peinf101Scf00476g15010, Peinf101Scf00477g09013, Peinf101Scf00500g14025, Peinf101Scf00500g14030, Peinf101Scf00506t08001, Peinf101Scf00514g12012, Peinf101Scf00523g04019, Peinf101Scf00534t03001, Peinf101Scf00536g06017, Peinf101Scf00546g03020, Peinf101Scf00553g00016, Peinf101Scf00558g07015, Peinf101Scf00558g09003, Peinf101Scf00570g00001, Peinf101Scf00576g03034, Peinf101Scf00590t12002, Peinf101Scf00594g12008,
Peinf101Scf00614g09021, Peinf101Scf00614t03001, Peinf101Scf00623g04026, Peinf101Scf00633g05028, Peinf101Scf00650g24033, Peinf101Scf00652g04002, Peinf101Scf00652g08014, Peinf101Scf00667g00002, Peinf101Scf00677g13019, Peinf101Scf00706g04005, Peinf101Scf00736g08001, Peinf101Scf00756g00001, Peinf101Scf00758g03017, Peinf101Scf00774g00003, Peinf101Scf00779g00022, Peinf101Scf00782g15004, Peinf101Scf00784g06008, Peinf101Scf00791g09028, Peinf101Scf00805g06017, Peinf101Scf00820g00019, Peinf101Scf00823g13007, Peinf101Scf00823g13034, Peinf101Scf00823g13044, Peinf101Scf00823g14005, Peinf101Scf00848g14008,
Peinf101Scf00870g00004, Peinf101Scf00879t00001, Peinf101Scf00890g09028, Peinf101Scf00909g05015, Peinf101Scf00918g05023, Peinf101Scf00928g02021, Peinf101Scf00959g04030, Peinf101Scf00962g12004, Peinf101Scf00962t10002, Peinf101Scf00962t10003, Peinf101Scf00974g09001, Peinf101Scf00982g08032, Peinf101Scf01005t03001, Peinf101Scf01044g04047, Peinf101Scf01063g04021, Peinf101Scf01097g08014, Peinf101Scf01110g04015, Peinf101Scf01136g08004, Peinf101Scf01161g00012, Peinf101Scf01163g03021, Peinf101Scf01164g00025, Peinf101Scf01164g00026, Peinf101Scf01178g05006, Peinf101Scf01178g06005, Peinf101Scf01179g02026,
Peinf101Scf01199g09002, Peinf101Scf01208g03024, Peinf101Scf01242g04001, Peinf101Scf01271g02031, Peinf101Scf01271g10007, Peinf101Scf01315g00016, Peinf101Scf01380g04035, Peinf101Scf01380g06010, Peinf101Scf01401g01043, Peinf101Scf01436g02017, Peinf101Scf01482g05009, Peinf101Scf01508g02001, Peinf101Scf01564g00021, Peinf101Scf01580g05011, Peinf101Scf01676g02009, Peinf101Scf01730g00035, Peinf101Scf01764g01009, Peinf101Scf01786g08041, Peinf101Scf01786g08045, Peinf101Scf01822g03004, Peinf101Scf01853g00003, Peinf101Scf01862g01006, Peinf101Scf01889g07041, Peinf101Scf01997g03034, Peinf101Scf02100g00001,
Peinf101Scf02107g01015, Peinf101Scf02108g00003, Peinf101Scf02160g03009, Peinf101Scf02191g01051, Peinf101Scf02296g00004, Peinf101Scf02382g04036, Peinf101Scf02382t04001, Peinf101Scf02410g00016, Peinf101Scf02446t02001, Peinf101Scf02550g00011, Peinf101Scf02581g00007, Peinf101Scf02809g01016, Peinf101Scf02974g02030, Peinf101Scf03039g02029, Peinf101Scf03469g00013, Peinf101Scf03526g04032, Peinf101Scf03908g00007, Peinf101Scf04030t00001, Peinf101Scf04403g03076, Peinf101Scf05304g00006, Peinf101Scf05738g00025, Peinf101Scf05887g00010, Peinf101Scf06521g00010, Peinf101Scf07230g00002, Peinf101Scf08989g00005,
Peinf101Scf10864g00004, Peinf101Scf10985g00009, Peinf101Scf16553g00004, Peinf101Scf20508g00003
